Organism: Methanosarcina acetivorans C2A. Proteins placed by automatic annotation (unreviewed entries).

Member. Genes: hypF (MA_4161, Q8TII8)
  C-terminal L-cysteinyl-[HypE protein] + carbamoyl phosphate + ATP + H2O = C-terminal S-carboxamide-L-cysteinyl-[HypE protein] + AMP + phosphate + diphosphate + H(+) [RHEA:55636]

Pathway: [NiFe] hydrogenase maturation (protein modification) in Methanosarcina acetivorans C2A.
